L-tryptophan biosynthesis in Rhodoferax sediminis

Class: Amino-acid biosynthesis. Proteins placed by automatic annotation (unreviewed entries).

Sub-pathway: L-tryptophan from chorismate
Step 2 of 5: anthranilate phosphoribosyltransferase (EC 2.4.2.18). Genes: trpD (EUB48_01425, A0A515D6R7)
  N-(5-phospho-beta-D-ribosyl)anthranilate + diphosphate = 5-phospho-alpha-D-ribose 1-diphosphate + anthranilate [RHEA:11768]
Step 3 of 5: phosphoribosylanthranilate isomerase (EC 5.3.1.24). Genes: trpF (EUB48_17365, A0A515DEL5)
  N-(5-phospho-beta-D-ribosyl)anthranilate = 1-(2-carboxyphenylamino)-1-deoxy-D-ribulose 5-phosphate [RHEA:21540]
Step 4 of 5: indole-3-glycerol-phosphate synthase (EC 4.1.1.48). Genes: trpC (EUB48_01430, A0A515D6R0)
  1-(2-carboxyphenylamino)-1-deoxy-D-ribulose 5-phosphate + H(+) = (1S,2R)-1-C-(indol-3-yl)glycerol 3-phosphate + CO2 + H2O [RHEA:23476]
Step 5 of 5: tryptophan synthase (EC 4.2.1.20). Genes: trpB (EUB48_17370, A0A515DEN5), trpA (EUB48_17375, A0A515DEQ1)
  (1S,2R)-1-C-(indol-3-yl)glycerol 3-phosphate + L-serine = D-glyceraldehyde 3-phosphate + L-tryptophan + H2O [RHEA:10532]
